Nucleotides in Nitratireductor pacificus pht 3B
Subsystem of EMBL GEMs Nitratireductor pacificus pht 3B, a genome-scale metabolic model of Nitratireductor pacificus pht 3B. It holds 4 reactions and 3 genes.
The model file names no subsystems; reactions are grouped by the subsystem or pathway that their identifiers have in BiGG, VMH, KEGG or MetaCyc, so a group may be only a fragment of its pathway.

1. Adenylate kinase (d form) (ADKd)
   DAMP + DATP <-> 2 DADP  (cytosol)
   Genes: WP_008597539.1

2. Adenylate kinase (CPK1)
   CMP + CTP <-> 2 CDP  (cytosol)
   Genes: WP_008597539.1

3. Adenylate kinase (CYTK2_1)
   CTP + DCMP <-> CDP + DCDP  (cytosol)
   Genes: WP_008597539.1

4. Sulfate adenylyltransferase (SADT), EC 2.7.7.4
   ATP + H+ + Sulfate -> Adenosine 5'-phosphosulfate + Diphosphate  (cytosol)
   Genes: WP_008595256.1 and WP_008595258.1

Genes: WP_008597539.1, WP_008595256.1, WP_008595258.1